# Valine, leucine and isoleucine degradation - Meleagris gallopavo (turkey)
KEGG pathway mgp00280
Organism: Meleagris gallopavo (turkey) (Eukaryotes > Animals > Birds > Galliformes)
Projected from a reference pathway through KEGG orthologs, so not all of it need apply to this organism.
Class: Metabolism > Amino acid metabolism

## Propanoyl-CoA metabolism, propanoyl-CoA => succinyl-CoA (module M00741, complete in this genome)
(1) Propanoyl-CoA => (S)-Methylmalonyl-CoA. ATP + Propanoyl-CoA + HCO3- <=> ADP + Orthophosphate + (S)-Methylmalonyl-CoA (R01859, EC 6.4.1.3). Catalysed by propionyl-CoA carboxylase alpha subunit: PCCA (100541237); propionyl-CoA carboxylase beta subunit: PCCB (100550247).
(2) (S)-Methylmalonyl-CoA <=> (R)-Methylmalonyl-CoA. (R)-Methylmalonyl-CoA <=> (S)-Methylmalonyl-CoA (R02765, EC 5.1.99.1). Catalysed by methylmalonyl-CoA/ethylmalonyl-CoA epimerase: MCEE (100542286).
(3) (R)-Methylmalonyl-CoA <=> Succinyl-CoA (R00833, EC 5.4.99.2). Catalysed by methylmalonyl-CoA mutase: MMUT (100549048).

## Leucine degradation, leucine => acetoacetate + acetyl-CoA (module M00036, partly present)
(1) L-Leucine <=> 4-Methyl-2-oxopentanoate. L-Leucine + 2-Oxoglutarate <=> 4-Methyl-2-oxopentanoate + L-Glutamate (R01090, EC 2.6.1.42). Catalysed by branched-chain amino acid aminotransferase: BCAT1 (100539235).
(2) 4-Methyl-2-oxopentanoate + Enzyme N6-(lipoyl)lysine => [Dihydrolipoyllysine-residue (2-methylpropanoyl)transferase] S-(3-methylbutanoyl)dihydrolipoyllysine. 4-Methyl-2-oxopentanoate + Thiamin diphosphate <=> 3-Methyl-1-hydroxybutyl-ThPP + CO2 (R07601, EC 1.2.4.4). Catalysed by 2-oxoisovalerate dehydrogenase E1 component subunit beta: BCKDHB (100546491). Then: 3-Methyl-1-hydroxybutyl-ThPP + Enzyme N6-(lipoyl)lysine <=> [Dihydrolipoyllysine-residue (2-methylpropanoyl)transferase] S-(3-methylbutanoyl)dihydrolipoyllysine + Thiamin diphosphate (R07602, EC 1.2.4.4). Catalysed by 2-oxoisovalerate dehydrogenase E1 component subunit beta: BCKDHB.
(3) [Dihydrolipoyllysine-residue (2-methylpropanoyl)transferase] S-(3-methylbutanoyl)dihydrolipoyllysine => 3-Methylbutanoyl-CoA + Enzyme N6-(dihydrolipoyl)lysine. 3-Methylbutanoyl-CoA + Enzyme N6-(dihydrolipoyl)lysine <=> CoA + [Dihydrolipoyllysine-residue (2-methylpropanoyl)transferase] S-(3-methylbutanoyl)dihydrolipoyllysine (R04097, EC 2.3.1.168). Catalysed by 2-oxoisovalerate dehydrogenase E2 component (dihydrolipoyl transacylase): DBT (100550654).
(4) Enzyme N6-(dihydrolipoyl)lysine => Enzyme N6-(lipoyl)lysine. Enzyme N6-(dihydrolipoyl)lysine + NAD+ <=> Enzyme N6-(lipoyl)lysine + NADH + H+ (R07618, EC 1.8.1.4). Catalysed by dihydrolipoyl dehydrogenase: DLD (100548628).
(5) From the product of step 3: 3-Methylbutanoyl-CoA => 3-Methylcrotonyl-CoA. 3-Methylbutanoyl-CoA + FAD <=> 3-Methylcrotonyl-CoA + FADH2 (R04095, EC 1.3.8.4, 1.3.8.7). Catalysed by acyl-CoA dehydrogenase: ACADM (104917156); isovaleryl-CoA dehydrogenase: IVD (100546033).
(6) 3-Methylcrotonyl-CoA => 3-Methylglutaconyl-CoA. ATP + 3-Methylcrotonyl-CoA + HCO3- <=> ADP + Orthophosphate + 3-Methylglutaconyl-CoA (R04138, EC 6.4.1.4). Catalysed by 3-methylcrotonyl-CoA carboxylase alpha subunit: MCCC1 (104912682); 3-methylcrotonyl-CoA carboxylase beta subunit: 100539364, MCCC2 (104916515).
(7) 3-Methylglutaconyl-CoA <=> (S)-3-Hydroxy-3-methylglutaryl-CoA. (S)-3-Hydroxy-3-methylglutaryl-CoA <=> 3-Methylglutaconyl-CoA + H2O (R02085, EC 4.2.1.18). Catalysed by methylglutaconyl-CoA hydratase: AUH (100549392).
(8) (S)-3-Hydroxy-3-methylglutaryl-CoA => Acetoacetate. (S)-3-Hydroxy-3-methylglutaryl-CoA <=> Acetyl-CoA + Acetoacetate (R01360, EC 4.1.3.4). Catalysed by hydroxymethylglutaryl-CoA lyase: HMGCL (100539267), HMGCLL1 (100542783).

## Further reactions
  3-Methyl-2-oxobutanoic acid + Thiamin diphosphate => 2-Methyl-1-hydroxypropyl-ThPP. 3-Methyl-2-oxobutanoic acid + Thiamin diphosphate <=> 2-Methyl-1-hydroxypropyl-ThPP + CO2 (R07599, EC 1.2.4.4). Catalysed by 2-oxoisovalerate dehydrogenase E1 component subunit beta: BCKDHB.
  2-Methyl-1-hydroxypropyl-ThPP + Enzyme N6-(lipoyl)lysine <=> [Dihydrolipoyllysine-residue (2-methylpropanoyl)transferase] S-(2-methylpropanoyl)dihydrolipoyllysine + Thiamin diphosphate (R07600, EC 1.2.4.4). Catalysed by 2-oxoisovalerate dehydrogenase E1 component subunit beta: BCKDHB.
  (S)-3-Methyl-2-oxopentanoic acid + Thiamin diphosphate => 2-Methyl-1-hydroxybutyl-ThPP. (S)-3-Methyl-2-oxopentanoic acid + Thiamin diphosphate <=> 2-Methyl-1-hydroxybutyl-ThPP + CO2 (R07603, EC 1.2.4.4). Catalysed by 2-oxoisovalerate dehydrogenase E1 component subunit beta: BCKDHB.
  Enzyme N6-(lipoyl)lysine + 2-Methyl-1-hydroxybutyl-ThPP => [Dihydrolipoyllysine-residue (2-methylpropanoyl)transferase] S-(2-methylbutanoyl)dihydrolipoyllysine + Thiamin diphosphate. 2-Methyl-1-hydroxybutyl-ThPP + Enzyme N6-(lipoyl)lysine <=> [Dihydrolipoyllysine-residue (2-methylpropanoyl)transferase] S-(2-methylbutanoyl)dihydrolipoyllysine + Thiamin diphosphate (R07604, EC 1.2.4.4). Catalysed by 2-oxoisovalerate dehydrogenase E1 component subunit beta: BCKDHB.
  [Dihydrolipoyllysine-residue (2-methylpropanoyl)transferase] S-(2-methylbutanoyl)dihydrolipoyllysine => (S)-2-Methylbutanoyl-CoA + Enzyme N6-(dihydrolipoyl)lysine. (S)-2-Methylbutanoyl-CoA + Enzyme N6-(dihydrolipoyl)lysine <=> CoA + [Dihydrolipoyllysine-residue (2-methylpropanoyl)transferase] S-(2-methylbutanoyl)dihydrolipoyllysine (R03174, EC 2.3.1.168). Catalysed by 2-oxoisovalerate dehydrogenase E2 component (dihydrolipoyl transacylase): DBT.
  (S)-2-Methylbutanoyl-CoA => 2-Methylbut-2-enoyl-CoA. (S)-2-Methylbutanoyl-CoA + Acceptor <=> 2-Methylbut-2-enoyl-CoA + Reduced acceptor (R03172, EC 1.3.8.1, 1.3.8.5, 1.3.8.7). Catalysed by butyryl-CoA dehydrogenase: ACADS (100541626); acyl-CoA dehydrogenase: ACADM; short-chain 2-methylacyl-CoA dehydrogenase: ACADSB (100542282).
  2-Methylbut-2-enoyl-CoA => (2S,3S)-3-Hydroxy-2-methylbutanoyl-CoA. (2S,3S)-3-Hydroxy-2-methylbutanoyl-CoA <=> 2-Methylbut-2-enoyl-CoA + H2O (R04204, EC 4.2.1.17). Catalysed by enoyl-CoA hydratase: ECHS1 (100541406); enoyl-CoA hydratase / 3-hydroxyacyl-CoA dehydrogenase / 3,2-trans-enoyl-CoA isomerase: EHHADH (100551164); enoyl-CoA hydratase / long-chain 3-hydroxyacyl-CoA dehydrogenase: HADHA (100548080).
  (2S,3S)-3-Hydroxy-2-methylbutanoyl-CoA <=> 2-Methylacetoacetyl-CoA. (2S,3S)-3-Hydroxy-2-methylbutanoyl-CoA + NAD+ <=> 2-Methylacetoacetyl-CoA + NADH + H+ (R04203, EC 1.1.1.178, 1.1.1.35). Catalysed by 3-hydroxyacyl-CoA dehydrogenase: HADH (100542994); enoyl-CoA hydratase / 3-hydroxyacyl-CoA dehydrogenase / 3,2-trans-enoyl-CoA isomerase: EHHADH; 3-hydroxyacyl-CoA dehydrogenase / 3-hydroxy-2-methylbutyryl-CoA dehydrogenase: HSD17B10 (100540780).
  2-Methylacetoacetyl-CoA => Propanoyl-CoA + Acetyl-CoA. Propanoyl-CoA + Acetyl-CoA <=> CoA + 2-Methylacetoacetyl-CoA (R00927, EC 2.3.1.16). Catalysed by acetyl-CoA acyltransferase 2: ACAA2 (100543276); acetyl-CoA acyltransferase: HADHB (100548234); acetyl-CoA acyltransferase 1: ACAA1 (100542533).
  Acetyl-CoA <=> Acetoacetyl-CoA. 2 Acetyl-CoA <=> CoA + Acetoacetyl-CoA (R00238, EC 2.3.1.16, 2.3.1.9). Catalysed by acetyl-CoA C-acetyltransferase: ACAT2 (100550534), ACAT1 (109365384); acetyl-CoA acyltransferase 2: ACAA2; acetyl-CoA acyltransferase: HADHB; acetyl-CoA acyltransferase 1: ACAA1.
  Acetyl-CoA + Acetoacetyl-CoA => (S)-3-Hydroxy-3-methylglutaryl-CoA. (S)-3-Hydroxy-3-methylglutaryl-CoA + CoA <=> Acetyl-CoA + H2O + Acetoacetyl-CoA (R01978, EC 2.3.3.10). Catalysed by hydroxymethylglutaryl-CoA synthase: HMGCS2 (100540645), HMGCS1 (100547858).
  [Dihydrolipoyllysine-residue (2-methylpropanoyl)transferase] S-(2-methylpropanoyl)dihydrolipoyllysine => 2-Methylpropanoyl-CoA + Enzyme N6-(dihydrolipoyl)lysine. 2-Methylpropanoyl-CoA + Enzyme N6-(dihydrolipoyl)lysine <=> CoA + [Dihydrolipoyllysine-residue (2-methylpropanoyl)transferase] S-(2-methylpropanoyl)dihydrolipoyllysine (R02662, EC 2.3.1.168). Catalysed by 2-oxoisovalerate dehydrogenase E2 component (dihydrolipoyl transacylase): DBT.
  2-Methylpropanoyl-CoA => 2-Methylprop-2-enoyl-CoA. 2-Methylpropanoyl-CoA + Acceptor <=> 2-Methylprop-2-enoyl-CoA + Reduced acceptor (R02661, EC 1.3.8.1, 1.3.8.5, 1.3.8.7, 1.3.99.-). Catalysed by butyryl-CoA dehydrogenase: ACADS; acyl-CoA dehydrogenase: ACADM; short-chain 2-methylacyl-CoA dehydrogenase: ACADSB; isobutyryl-CoA dehydrogenase: ACAD8 (100540043).
  2-Methylprop-2-enoyl-CoA => (S)-3-Hydroxyisobutyryl-CoA. 2-Methylprop-2-enoyl-CoA + H2O <=> (S)-3-Hydroxyisobutyryl-CoA (R04224, EC 4.2.1.17). Catalysed by enoyl-CoA hydratase: ECHS1; enoyl-CoA hydratase / 3-hydroxyacyl-CoA dehydrogenase / 3,2-trans-enoyl-CoA isomerase: EHHADH; enoyl-CoA hydratase / long-chain 3-hydroxyacyl-CoA dehydrogenase: HADHA.
  (S)-3-Hydroxyisobutyryl-CoA => (S)-3-Hydroxyisobutyrate. (S)-3-Hydroxyisobutyryl-CoA + H2O <=> CoA + (S)-3-Hydroxyisobutyrate (R05064, EC 3.1.2.4). Catalysed by 3-hydroxyisobutyryl-CoA hydrolase: HIBCH (100544087).
  (S)-3-Hydroxyisobutyrate <=> (S)-Methylmalonate semialdehyde. (S)-3-Hydroxyisobutyrate + NAD+ <=> (S)-Methylmalonate semialdehyde + NADH + H+ (R05066, EC 1.1.1.31). Catalysed by 3-hydroxyisobutyrate dehydrogenase: HIBADH (100539611).
  (S)-Methylmalonate semialdehyde => Methylmalonate. (S)-Methylmalonate semialdehyde + NAD+ + H2O <=> Methylmalonate + NADH + H+ (R03869, EC 1.2.1.3). Catalysed by aldehyde dehydrogenase (NAD+): ALDH3A2 (100547956), ALDH2 (100548356); aldehyde dehydrogenase family 9 member A1: ALDH9A1 (100546048); aldehyde dehydrogenase family 7 member A1: ALDH7A1 (104915364).
  Methylmalonate => (R)-Methylmalonyl-CoA. Methylmalonate + CoA + ATP <=> (R)-Methylmalonyl-CoA + AMP + Diphosphate (R03383, EC 6.2.1.-). Catalysed by malonyl-CoA/methylmalonyl-CoA synthetase: ACSF3 (104913064).
  (S)-Methylmalonate semialdehyde => Methylmalonate. Methylmalonate + Hydrogen peroxide <=> (S)-Methylmalonate semialdehyde + Oxygen + H2O (R03871, EC 1.2.3.1). Catalysed by aldehyde oxidase: AOX1 (100548803), LOC100549268 (100549268).
  3-Methylcrotonyl-CoA <=> 3-Hydroxyisovaleryl-CoA. 3-Hydroxyisovaleryl-CoA <=> 3-Methylcrotonyl-CoA + H2O (R04137, EC 4.2.1.17). Catalysed by enoyl-CoA hydratase: ECHS1; enoyl-CoA hydratase / 3-hydroxyacyl-CoA dehydrogenase / 3,2-trans-enoyl-CoA isomerase: EHHADH; enoyl-CoA hydratase / long-chain 3-hydroxyacyl-CoA dehydrogenase: HADHA.
  Acetoacetate <=> Acetoacetyl-CoA. Succinyl-CoA + Acetoacetate <=> Succinate + Acetoacetyl-CoA (R00410, EC 2.8.3.5). Catalysed by 3-oxoacid CoA-transferase: OXCT1 (100546776).
  Acetoacetate => Acetoacetyl-CoA. ATP + Acetoacetate + CoA <=> AMP + Diphosphate + Acetoacetyl-CoA (R01357, EC 6.2.1.16). Catalysed by acetoacetyl-CoA synthetase: AACS (100550304).
  L-Valine <=> 3-Methyl-2-oxobutanoic acid. L-Valine + 2-Oxoglutarate <=> 3-Methyl-2-oxobutanoic acid + L-Glutamate (R01214, EC 2.6.1.42). Catalysed by branched-chain amino acid aminotransferase: BCAT1.
  (R)-3-Amino-2-methylpropanoate <=> 2-Methyl-3-oxopropanoate. (R)-3-Amino-2-methylpropanoate + Pyruvate <=> 2-Methyl-3-oxopropanoate + L-Alanine (R02050, EC 2.6.1.40). Catalysed by alanine-glyoxylate transaminase / (R)-3-amino-2-methylpropionate-pyruvate transaminase: AGXT2 (100541842).
  2-Methyl-3-oxopropanoate => Propanoyl-CoA. 2-Methyl-3-oxopropanoate + CoA + NAD+ <=> Propanoyl-CoA + CO2 + NADH + H+ (R00922, EC 1.2.1.27). Catalysed by malonate-semialdehyde dehydrogenase (acetylating) / methylmalonate-semialdehyde dehydrogenase: ALDH6A1 (100541149).
  L-Isoleucine => (S)-3-Methyl-2-oxopentanoic acid. L-Isoleucine + H2O + Oxygen <=> (S)-3-Methyl-2-oxopentanoic acid + Ammonia + Hydrogen peroxide (R02197, EC 1.4.3.2). Catalysed by L-amino-acid oxidase: IL4I1 (100540143).
  L-Isoleucine <=> (S)-3-Methyl-2-oxopentanoic acid. L-Isoleucine + 2-Oxoglutarate <=> (S)-3-Methyl-2-oxopentanoic acid + L-Glutamate (R02199, EC 2.6.1.42). Catalysed by branched-chain amino acid aminotransferase: BCAT1.
  L-3-Aminoisobutanoate <=> (S)-Methylmalonate semialdehyde. L-3-Aminoisobutanoate + 2-Oxoglutarate <=> (S)-Methylmalonate semialdehyde + L-Glutamate (R04188, EC 2.6.1.22). Catalysed by 4-aminobutyrate aminotransferase / (S)-3-amino-2-methylpropionate transaminase: ABAT (100549381).

## Modules complete in this genome
  Propanoyl-CoA metabolism, propanoyl-CoA => succinyl-CoA (M00741)
